GMP biosynthesis in Kushneria phyllosphaerae

Class: Purine metabolism. Proteins placed by automatic annotation (unreviewed entries).

Sub-pathway: GMP from XMP (L-Gln route)
Step 1 of 1: GMP synthase (glutamine-hydrolyzing) (EC 6.3.5.2). Genes: guaA_1 (KSP9073_01824, A0A2R8CLV2)
  XMP + L-glutamine + ATP + H2O = GMP + L-glutamate + AMP + diphosphate + 2 H(+) [RHEA:11680]
